A KEGG organism pathway
Organism: Agromyces badenianii (Prokaryotes > Bacteria > Actinomycetota > Agromyces)
Derived from the reference map by orthology, which does not show that the pathway is active here.
Only part of this genome's gene assignments is listed here.

Genes:
- DCE93_05480: polyribonucleotide nucleotidyltransferase [K00962; EC 2.7.7.8]
- DCE93_08265: crossover junction endodeoxyribonuclease RuvC [K01159; EC 3.1.21.10]
- dnaB (DCE93_14265): replicative DNA helicase [K02314; EC 5.6.2.3]
- DCE93_06745: DNA primase [K02316; EC 2.7.7.101]
- DCE93_07980: DNA polymerase I [K02335; EC 2.7.7.7]
- DCE93_06435: DNA polymerase III subunit alpha [K02337; EC 2.7.7.7]
- DCE93_00010: DNA polymerase III subunit beta [K02338; EC 2.7.7.7]
- DCE93_06595: DNA polymerase III subunit delta [K02340; EC 2.7.7.7]
- DCE93_10270: DNA polymerase III subunit delta' [K02341; EC 2.7.7.7]
- DCE93_03925: DNA polymerase III subunit epsilon [K02342; EC 2.7.7.7]
- DCE93_07565: DNA polymerase III subunit epsilon [K02342; EC 2.7.7.7]
- DCE93_10540: DNA polymerase III subunit gamma and tau [K02343; EC 2.7.7.7]
- DCE93_08255: Holliday junction branch migration DNA helicase RuvB [K03551; EC 5.6.2.4]
- recA (DCE93_05695): recombination protein RecA [K03553]
- recN (DCE93_05975): DNA repair protein RecN (Recombination protein N) [K03631]
- recQ (DCE93_12240): DNA helicase RecQ [K03654; EC 5.6.2.4]
- DCE93_12865: recombinase RecQ [K03654; EC 5.6.2.4]
- DCE93_09070: ATP-dependent DNA helicase RecG [K03655; EC 5.6.2.4]
- DCE93_04275: ATP-dependent DNA helicase [K03657; EC 5.6.2.4]
- DCE93_04290: ATP-dependent DNA helicase [K03657; EC 5.6.2.4]
- DCE93_11175: ATP-dependent DNA helicase PcrA [K03657; EC 5.6.2.4]
- DCE93_08085: hypothetical protein [K04066; EC 5.6.2.4]
- DCE93_14025: helicase [K15255; EC 5.6.2.3]

Name of this pathway: Homologous recombination - Agromyces badenianii
KEGG pathway agm03440
Class: Genetic Information Processing > Replication and repair
